Organism: Calidris pygmaea. Proteins placed by automatic annotation (unreviewed entries).

Member: sphingomyelin phosphodiesterase (EC 3.1.4.12). Genes: ENSCPGG00000017140.1 (A0A8C3KL72)
  a sphingomyelin + H2O = phosphocholine + an N-acylsphing-4-enine + H(+) [RHEA:19253]
  an N-(acyl)-sphingosylphosphocholine + H2O = an N-acyl-sphingoid base + phosphocholine + H(+) [RHEA:45300]
  1-hexadecanoyl-sn-glycero-3-phosphocholine + H2O = 1-hexadecanoyl-sn-glycerol + phosphocholine + H(+) [RHEA:41119]
  1-O-octadecyl-sn-glycero-3-phosphocholine + H2O = 1-O-octadecyl-sn-glycerol + phosphocholine + H(+) [RHEA:39923]
  a sphingosylphosphocholine + H2O = a sphingoid base + phosphocholine + H(+) [RHEA:45296]
  N-(hexadecanoyl)-sphing-4-enine-1-phosphocholine + H2O = N-hexadecanoylsphing-4-enine + phosphocholine + H(+) [RHEA:45644]
  N-(15Z-tetracosenoyl)sphing-4-enine-1-phosphocholine + H2O = N-(15Z-tetracosenoyl)-sphing-4-enine + phosphocholine + H(+) [RHEA:45320]
  N-(tetracosanoyl)-sphing-4-enine-1-phosphocholine + H2O = N-tetracosanoyl-sphing-4-enine + phosphocholine + H(+) [RHEA:45324]
Member: ceramidase (EC 3.5.1.23). Genes: ENSCPGG00000001119.1 (A0A8C3J5I0), ENSCPGG00000013013.1 (A0A8C3K6C3), ENSCPGG00000016660.1 (A0A8C3KJQ8)
  an N-acylsphing-4-enine + H2O = sphing-4-enine + a fatty acid [RHEA:20856]
  N-(9Z-octadecenoyl)-sphing-4-enine + H2O = sphing-4-enine + (9Z)-octadecenoate [RHEA:41299]
  an N-acylsphinganine + H2O = sphinganine + a fatty acid [RHEA:33551]
Member. Genes: ENSCPGG00000004167.1 (A0A8C3JCC6), ENSCPGG00000004294.1 (A0A8C3JD60), ENSCPGG00000013879.1 (A0A8C3K9S0), ENSCPGG00000017605.1 (A0A8C3KM64), ENSCPGG00000018274.1 (A0A8C3KMM6), ENSCPGG00000018328.1 (A0A8C3KN14)
  sphinganine + octadecanoyl-CoA = N-(octadecanoyl)-sphinganine + CoA + H(+) [RHEA:36547]
Member. Genes: ENSCPGG00000012154.1 (A0A8C3K3A9)
  UDP-alpha-D-xylose + an N-acylsphing-4-enine = a beta-D-xylosyl-(1<->1')-N-acylsphing-4-enine + UDP + H(+) [RHEA:70243]
  N-(9Z-octadecenoyl)-sphing-4-enine + UDP-alpha-D-xylose = beta-D-xylosyl-(1<->1')-N-(9Z-octadecenoyl)-sphing-4-enine + UDP + H(+) [RHEA:70247]
Other members. Genes: ENSCPGG00000002638.1 (A0A8C3J7W8), ENSCPGG00000005505.1 (A0A8C3JII3), ENSCPGG00000002671.1 (A0A8C3PI51)

Pathway: sphingolipid metabolism (lipid metabolism) in Calidris pygmaea.
